Galactose metabolism - Urbifossiella limnaea
KEGG pathway uli00052
Organism: Urbifossiella limnaea (Prokaryotes > Bacteria > Planctomycetota > Urbifossiella)
Projected from a reference pathway through KEGG orthologs, so not all of it need apply to this organism.
Only part of this genome's gene assignments is listed here.
Class: Metabolism > Carbohydrate metabolism

UDP-Galf biosynthesis, UDP-Glc => UDP-Galf (module M01004, complete in this genome)
(1) UDP-glucose <=> UDP-alpha-D-galactose (R00291, EC 5.1.3.2). Catalysed by UDP-glucose 4-epimerase: galE_3 (ETAA1_30260), galE_5 (ETAA1_60740).
(2) UDP-alpha-D-galactose <=> UDP-alpha-D-galactofuranose (R00505, EC 5.4.99.9). Catalysed by UDP-galactopyranose mutase: rfbD (ETAA1_49250).

Galactose degradation, Leloir pathway, galactose => alpha-D-glucose-1P (module M00632, partly present)
(1) D-Galactose <=> alpha-D-Galactose (R10619, EC 5.1.3.3). Catalysed by aldose 1-epimerase: galM (ETAA1_18640), mro (ETAA1_41850).
(2) alpha-D-Galactose => alpha-D-Galactose 1-phosphate. Reaction R01092.
(3) alpha-D-Galactose 1-phosphate + UDP-glucose <=> UDP-alpha-D-galactose + D-Glucose 1-phosphate. UDP-glucose + alpha-D-Galactose 1-phosphate <=> D-Glucose 1-phosphate + UDP-alpha-D-galactose (R00955, EC 2.7.7.12). Catalysed by UDPglucose--hexose-1-phosphate uridylyltransferase: galT (ETAA1_43330).
(4) UDP-alpha-D-galactose <=> UDP-glucose. Reaction R00291 (galE_3, galE_5), as in step 1 of module M01004.

Further reactions
* D-Galactonate => 2-Dehydro-3-deoxy-D-galactonate. D-Galactonate <=> 2-Dehydro-3-deoxy-D-galactonate + H2O (R03033, EC 4.2.1.6). Catalysed by galactonate dehydratase: dgoD_1 (ETAA1_27810).
* D-Tagatose 6-phosphate <=> D-Tagatose 1,6-bisphosphate. D-Tagatose 6-phosphate + ATP <=> D-Tagatose 1,6-bisphosphate + ADP (R03236, EC 2.7.1.11). Catalysed by 6-phosphofructokinase 1: pfp_2 (ETAA1_43300); ATP-dependent phosphofructokinase / diphosphate-dependent phosphofructokinase: pfp_1 (ETAA1_33840).
* D-Tagatose 1,6-bisphosphate <=> Glycerone phosphate + D-Glyceraldehyde 3-phosphate (R01069, EC 4.1.2.40). Catalysed by tagatose 1,6-diphosphate aldolase: lacD (ETAA1_34930).
* D-Tagatose 6-phosphate <=> D-Tagatose 1,6-bisphosphate. CTP + D-Tagatose 6-phosphate <=> CDP + D-Tagatose 1,6-bisphosphate (R03237, EC 2.7.1.11). Catalysed by 6-phosphofructokinase 1: pfp_2.
* D-Tagatose 6-phosphate <=> D-Tagatose 1,6-bisphosphate. UTP + D-Tagatose 6-phosphate <=> UDP + D-Tagatose 1,6-bisphosphate (R03238, EC 2.7.1.11). Catalysed by 6-phosphofructokinase 1: pfp_2.
* D-Tagatose 6-phosphate <=> D-Tagatose 1,6-bisphosphate. ITP + D-Tagatose 6-phosphate <=> IDP + D-Tagatose 1,6-bisphosphate (R03239, EC 2.7.1.11). Catalysed by 6-phosphofructokinase 1: pfp_2.
* alpha-D-Glucose <=> alpha-D-Glucose 6-phosphate. ATP + alpha-D-Glucose <=> ADP + alpha-D-Glucose 6-phosphate (R01786, EC 2.7.1.2). Catalysed by glucokinase: glcK_1 (ETAA1_02650), gmuE (ETAA1_34320), glcK_2 (ETAA1_34350).
* D-Glucose 1-phosphate <=> alpha-D-Glucose 6-phosphate (R00959, EC 5.4.2.2). Catalysed by phosphoglucomutase: pgcA (ETAA1_47210).

Modules complete in this genome
* UDP-Galf biosynthesis, UDP-Glc => UDP-Galf (M01004)
